Pathway: Naphthalene degradation - Skermanella cutis
KEGG pathway skt00626
Organism: Skermanella cutis (Prokaryotes > Bacteria > Alphaproteobacteria > Skermanella)
Projected from a reference pathway through KEGG orthologs, so not all of it need apply to this organism.
Class: Metabolism > Xenobiotics biodegradation and metabolism

Reactions
1-Hydroxymethylnaphthalene => 1-Naphthaldehyde. 1-Hydroxymethylnaphthalene + NAD+ <=> 1-Naphthaldehyde + NADH + H+ (R06917, EC 1.1.1.1). Catalysed by S-(hydroxymethyl)glutathione dehydrogenase / alcohol dehydrogenase: IGS68_06225, IGS68_27980; alcohol dehydrogenase, propanol-preferring: IGS68_25575.
(2-Naphthyl)methanol => 2-Naphthaldehyde. (2-Naphthyl)methanol + NAD+ <=> 2-Naphthaldehyde + NADH + H+ (R06927, EC 1.1.1.1). Catalysed by S-(hydroxymethyl)glutathione dehydrogenase / alcohol dehydrogenase: IGS68_06225, IGS68_27980; alcohol dehydrogenase, propanol-preferring: IGS68_25575.
